AGORA2 Brachyspira aalborgi PC4597II: Glutamate metabolism
Organism: Brachyspira aalborgi PC4597II
5 reactions and 8 genes.

1. glutamate racemase, EC 5.1.1.3
   D-Glutamate <-> L-glutamate  (cytosol)
   Genes: Brachyspira_aalborgi_PC4597II__.RAST.CDS.2550
   MetaNetX MNXR31606

2. Glutamine Synthetase, EC 6.3.1.2
   ATP + L-glutamate + Ammonium -> ADP + L-glutamine + H+ + phosphate  (cytosol)
   Genes: Brachyspira_aalborgi_PC4597II__.RAST.CDS.2479
   Rhea 16172; KEGG R00253; MetaNetX MNXR100024

3. glutaminase, EC 1.4.1.13, 1.4.7.1, 3.5.1.2, 3.5.1.38, 4.3.3.6, 6.3.4.2, 6.3.5.2, 6.3.5.4, 6.3.5.5
   L-glutamine + H2O -> L-glutamate + Ammonium  (cytosol)
   Genes: Brachyspira_aalborgi_PC4597II__.RAST.CDS.2531 or Brachyspira_aalborgi_PC4597II__.RAST.CDS.1578
   Rhea 15892; KEGG R00256; MetaNetX MNXR100030

4. glutamate dehydrogenase (NADP), EC 1.4.1.4
   L-glutamate + H2O + NADP+ <-> 2-Oxoglutarate + H+ + NADPH + Ammonium  (cytosol)
   Genes: Brachyspira_aalborgi_PC4597II__.RAST.CDS.1822
   MetaNetX MNXR82980

5. L-Glutamate:NADP+ oxidoreductase (transaminating), EC 1.4.1.13
   2 L-glutamate + NADP+ <-> 2-Oxoglutarate + L-glutamine + H+ + NADPH  (cytosol)
   Genes: Brachyspira_aalborgi_PC4597II__.RAST.CDS.949 and (Brachyspira_aalborgi_PC4597II__.RAST.CDS.2460 or Brachyspira_aalborgi_PC4597II__.RAST.CDS.1200)
   MetaNetX MNXR31609